A KEGG organism pathway
Organism: Shewanella woodyi (Prokaryotes > Bacteria > other Gammaproteobacteria > Shewanella)
The steps and any description are KEGG's general ones. This genome's genes are matched to them by orthology.

Genes:
* Swoo_1617: flagellar hook-basal body complex subunit FliE [K02408]
* Swoo_1618: flagellar M-ring protein FliF [K02409]
* Swoo_1619: flagellar motor switch protein FliG [K02410]
* Swoo_1620: flagellar assembly protein FliH [K02411]
* Swoo_1621: flagellar protein export ATPase FliI [K02412; EC 7.4.2.8]
* Swoo_1622: flagellar export protein FliJ [K02413]
* Swoo_1623: flagellar hook-length control protein [K02414]
* Swoo_4825: flagellar basal body-associated protein FliL [K02415]
* Swoo_1624: flagellar basal body-associated protein FliL [K02415]
* Swoo_1625: flagellar motor switch protein FliM [K02416]
* Swoo_1626: flagellar motor switch protein FliN [K02417]
* Swoo_1627: flagellar biosynthesis protein FliO [K02418]
* Swoo_1628: flagellar biosynthetic protein FliP [K02419]
* Swoo_1629: flagellar biosynthetic protein FliQ [K02420]
* Swoo_1630: flagellar biosynthetic protein FliR [K02421]
* Swoo_1632: flagellar biosynthesis protein FlhA [K02400]
* Swoo_1631: flagellar biosynthetic protein FlhB [K02401]
* Swoo_1594: flagella basal body P-ring formation protein FlgA [K02386]
* Swoo_1597: flagellar basal-body rod protein FlgB [K02387]
* Swoo_1598: flagellar basal-body rod protein FlgC [K02388]
* Swoo_1599: flagellar hook capping protein [K02389]
* Swoo_1600: flagellar basal body FlaE domain protein [K02390]
* Swoo_1601: flagellar basal-body rod protein FlgF [K02391]
* Swoo_1602: flagellar basal-body rod protein FlgG [K02392]
* Swoo_1603: flagellar L-ring protein [K02393]
* Swoo_1604: flagellar P-ring protein [K02394]
* Swoo_1605: flagellar rod assembly protein/muramidase FlgJ [K02395]
* Swoo_1606: flagellar hook-associated protein FlgK [K02396]
* Swoo_1607: flagellar hook-associated protein 3 [K02397]
* Swoo_1591: protein of unknown function DUF400 [K09860]
* Swoo_4218: Sel1 domain protein repeat-containing protein [K21217]
* Swoo_2738: OmpA/MotB domain protein [K21218]
* Swoo_1608: flagellin domain protein [K02406]
* Swoo_1609: flagellin domain protein [K02406]
* Swoo_2216: flagellin domain protein [K02406]
* Swoo_1611: flagellar hook-associated 2 domain protein [K02407]
* Swoo_1613: flagellar protein FliS [K02422]
* Swoo_3475: MotA/TolQ/ExbB proton channel [K02556]
* Swoo_3474: OmpA/MotB domain protein [K02557]
* Swoo_1593: anti-sigma-28 factor, FlgM [K02398]
* Swoo_1592: FlgN family protein [K02399]
* Swoo_1153: RNA polymerase, sigma 70 subunit, RpoD [K03086]
* Swoo_1614: sigma54 specific transcriptional regulator, Fis family [K10941]
* Swoo_4240: RNA polymerase, sigma 54 subunit, RpoN [K03092]
* Swoo_1616: two component, sigma54 specific, transcriptional regulator, Fis family [K10943]
* Swoo_1635: RNA polymerase, sigma 28 subunit, FliA/WhiG [K02405]

The pathway described above: Flagellar assembly - Shewanella woodyi
KEGG pathway swd02040
Class: Cellular Processes > Cell motility
